A KEGG organism pathway
Organism: Bacterioplanoides sp. SCSIO 12839 (Prokaryotes > Bacteria > other Gammaproteobacteria > Bacterioplanoides)
Projected from a reference pathway through KEGG orthologs, so not all of it need apply to this organism.
Only part of this genome's gene assignments is listed here.

[Interactions and regulation (reference wiring, genes placed by orthology)]
- Orthophosphate is linked to the complex of KFF03_01500 [pstB] + pstA + pstC (relation type not given).
- Nitrate/Nitrite/Cyanate is linked to KFF03_07550 [nrtC] (relation type not given).
- Capsular polysaccharide is linked to KFF03_14915 [kpsT] (relation type not given).
- Fe3+ is linked to KFF03_07720 [afuC] (relation type not given).
- Molybdate is linked to the complex of modF + modC + modB (relation type not given).
- Lipopolysaccharide is linked to the complex of lptB + lptG + lptF (relation type not given).
- Heme is linked to the complex of ccmA + ccmB (relation type not given).
- Betaine/Choline/L-Proline is linked to the complex of choV + choW (relation type not given).
- L-Lysine/L-Arginine/L-Ornithine is linked to the complex of KFF03_12625 [putative lysine/arginine/ornithine/histidine/octopine transport system ATP-binding protein] + KFF03_12640 [putative lysine/arginine/ornithine/histidine/octopine transport system permease protein] (relation type not given).
- Urea is linked to the complex of urtE + urtD + urtC + urtB + urtA (relation type not given).
- Phospholipid is linked to the complex of KFF03_01590 [mlaF] + mlaE + mlaD (relation type not given).
- Adenosine/Inosine/Uridine is linked to KFF03_13750 [bmpA] (relation type not given).
- Zinc cation is linked to znuC (relation type not given).

[Genes]
- choV (KFF03_02260): choline ABC transporter ATP-binding protein [K02000; EC 7.6.2.9]
- choW (KFF03_02255): glycine betaine/proline transport system permease protein [K02001]
- KFF03_07720: ABC transporter ATP-binding protein [K02010; EC 7.2.2.7]
- modC (KFF03_08935): molybdenum ABC transporter ATP-binding protein [K02017; EC 7.3.2.5]
- modB (KFF03_08940): molybdate transport system permease protein [K02018]
- KFF03_01500: phosphate ABC transporter ATP-binding protein [K02036; EC 7.3.2.1]
- pstC (KFF03_01490): phosphate transport system permease protein [K02037]
- pstA (KFF03_01495): phosphate transport system permease protein [K02038]
- KFF03_01590: ATP-binding cassette domain-containing protein [K02065]
- mlaE (KFF03_01595): phospholipid/cholesterol/gamma-HCH transport system permease protein [K02066]
- mlaD (KFF03_01600): phospholipid/cholesterol/gamma-HCH transport system substrate-binding protein [K02067]
- ccmA (KFF03_07315): cytochrome c biogenesis heme-transporting ATPase CcmA [K02193; EC 7.6.2.5]
- ccmB (KFF03_07320): heme exporter protein B [K02194]
- ccmD (KFF03_07330): heme exporter protein D [K02196]
- modF (KFF03_02225): molybdate transport system ATP-binding protein [K05776]
- lptB (KFF03_01565): LPS export ABC transporter ATP-binding protein [K06861; EC 7.5.2.5]
- lptF (KFF03_10430): lipopolysaccharide export system permease protein [K07091]
- KFF03_13750: BMP family ABC transporter substrate-binding protein [K07335]
- KFF03_14915: ABC transporter ATP-binding protein [K09689; EC 7.6.2.12]
- ftsX (KFF03_00550): cell division transport system permease protein [K09811]
- ftsE (KFF03_00545): cell division transport system ATP-binding protein [K09812]
- znuC (KFF03_00230): zinc ABC transporter ATP-binding protein ZnuC [K09817; EC 7.2.2.20]
- msbA (KFF03_08840): lipid A export permease/ATP-binding protein MsbA [K11085; EC 7.5.2.6]
- lptG (KFF03_10425): lipopolysaccharide export system permease protein [K11720]
- urtA (KFF03_13040): urea transport system substrate-binding protein [K11959]
- urtA (KFF03_16565): urea transport system substrate-binding protein [K11959]
- urtB (KFF03_13045): urea transport system permease protein [K11960]
- urtB (KFF03_16570): urea transport system permease protein [K11960]
- urtC (KFF03_13050): urea transport system permease protein [K11961]
- urtC (KFF03_16575): urea transport system permease protein [K11961]
- urtD (KFF03_13055): urea transport system ATP-binding protein [K11962]
- urtD (KFF03_16580): urea transport system ATP-binding protein [K11962]
- urtE (KFF03_13060): urea transport system ATP-binding protein [K11963]
- urtE (KFF03_16585): urea transport system ATP-binding protein [K11963]
- KFF03_07550: ABC transporter ATP-binding protein [K15578; EC 7.3.2.4]
- KFF03_12695: ABC transporter ATP-binding protein [K18893]
- KFF03_12640: ABC transporter permease [K23057]
- KFF03_12625: ATP-binding cassette domain-containing protein [K23058; EC 7.4.2.1]
- KFF03_08370: ABC transporter ATP-binding protein/permease [K24821]

This pathway is ABC transporters - Bacterioplanoides sp. SCSIO 12839.
KEGG pathway bacz02010
Class: Environmental Information Processing > Membrane transport
